Pyridoxine 5'-phosphate biosynthesis in Rahnella aquatilis CIP 78.65 = ATCC 33071

Class: Cofactor biosynthesis. Proteins placed by automatic annotation (unreviewed entries).

Sub-pathway: pyridoxine 5'-phosphate from D-erythrose 4-phosphate
Step 1 of 5: erythrose-4-phosphate dehydrogenase (EC 1.2.1.72). Genes: epd (Rahaq2_3600, H2J118)
  D-erythrose 4-phosphate + NAD(+) + H2O = 4-phospho-D-erythronate + NADH + 2 H(+) [RHEA:12056]
Step 2 of 5: 4-phosphoerythronate dehydrogenase (EC 1.1.1.290). Genes: pdxB (Rahaq2_1300, H2IP01)
  4-phospho-D-erythronate + NAD(+) = (R)-3-hydroxy-2-oxo-4-phosphooxybutanoate + NADH + H(+) [RHEA:18829]
Step 3 of 5: phosphoserine transaminase (EC 2.6.1.52). Genes: serC (Rahaq2_3295, H2IY22)
  O-phospho-L-serine + 2-oxoglutarate = 3-phosphooxypyruvate + L-glutamate [RHEA:14329]
  4-(phosphooxy)-L-threonine + 2-oxoglutarate = (R)-3-hydroxy-2-oxo-4-phosphooxybutanoate + L-glutamate [RHEA:16573]
Step 3 of 5: phosphoserine transaminase (EC 2.6.1.52). Genes: serC (Rahaq2_1562, H2IRK4)
  4-(phosphooxy)-L-threonine + 2-oxoglutarate = (R)-3-hydroxy-2-oxo-4-phosphooxybutanoate + L-glutamate [RHEA:16573]
  O-phospho-L-serine + 2-oxoglutarate = 3-phosphooxypyruvate + L-glutamate [RHEA:14329]
Step 4 of 5: 4-hydroxythreonine-4-phosphate dehydrogenase (EC 1.1.1.262). Genes: pdxA (Rahaq2_3860, H2IRT5)
  4-(phosphooxy)-L-threonine + NAD(+) = 3-amino-2-oxopropyl phosphate + CO2 + NADH [RHEA:32275]
Step 5 of 5: pyridoxine 5'-phosphate synthase (EC 2.6.99.2). Genes: pdxJ (Rahaq2_3509, H2J065)
  3-amino-2-oxopropyl phosphate + 1-deoxy-D-xylulose 5-phosphate = pyridoxine 5'-phosphate + phosphate + 2 H2O + H(+) [RHEA:15265]
